A KEGG organism pathway
Organism: Plasmodium malariae (Eukaryotes > Protists > Alveolates > Apicomplexans)
Derived from the reference map by orthology, which does not show that the pathway is active here.

[Reaction sequence 1 (genes listed for only part of it)]
1) sn-Glycerol 3-phosphate => 1-Acyl-sn-glycerol 3-phosphate. sn-Glycerol 3-phosphate + Acyl-CoA <=> 1-Acyl-sn-glycerol 3-phosphate + CoA (R00851, EC 2.3.1.15). Catalysed by glycerol-3-phosphate O-acyltransferase: G3PAT (PMUG01_14034900); glycerol-3-phosphate O-acyltransferase / dihydroxyacetone phosphate acyltransferase: GAT (PMUG01_14047400).
2) 1-Acyl-sn-glycerol 3-phosphate => Phosphatidate. Reaction R02241. No gene is listed for this step.
3) Phosphatidate => 1,2-Diacyl-sn-glycerol. Phosphatidate + H2O <=> 1,2-Diacyl-sn-glycerol + Orthophosphate (R02239, EC 3.1.3.4). Catalysed by phosphatidate phosphatase LPIN: PMUG01_08053000.
4) 1,2-Diacyl-sn-glycerol => Triacylglycerol. Triacylglycerol + CoA <=> 1,2-Diacyl-sn-glycerol + Acyl-CoA (R02251, EC 2.3.1.20). Catalysed by diacylglycerol O-acyltransferase 1: DGAT (PMUG01_08033800).

[Further reactions]
  Glycerol => sn-Glycerol 3-phosphate. ATP + Glycerol <=> ADP + sn-Glycerol 3-phosphate (R00847, EC 2.7.1.30). Catalysed by glycerol kinase: PMUG01_12013300.
  1,2-Diacyl-sn-glycerol => Phosphatidate. ATP + 1,2-Diacyl-sn-glycerol <=> ADP + Phosphatidate (R02240, EC 2.7.1.107). Catalysed by diacylglycerol kinase (ATP): DGK1 (PMUG01_07042200), PMUG01_12045500.

The pathway described above: Glycerolipid metabolism - Plasmodium malariae
KEGG pathway pmal00561
Class: Metabolism > Lipid metabolism
